O-Antigen nucleotide sugar biosynthesis - Streptococcus parasuis
KEGG pathway spab00541
Organism: Streptococcus parasuis (Prokaryotes > Bacteria > Bacilli > Streptococcus)
The steps and any description are KEGG's general ones. This genome's genes are matched to them by orthology.
Class: Metabolism > Glycan biosynthesis and metabolism

dTDP-L-Rha biosynthesis, Glc-1P => dTDP-L-Rha (module M00793, complete in this genome)
1) D-Glucose 1-phosphate => dTDP-glucose. dTTP + D-Glucose 1-phosphate <=> Diphosphate + dTDP-glucose (R02328, EC 2.7.7.24). Catalysed by glucose-1-phosphate thymidylyltransferase: rfbA (KQ224_01695).
2) dTDP-glucose => dTDP-4-oxo-6-deoxy-D-glucose. dTDP-glucose <=> dTDP-4-oxo-6-deoxy-D-glucose + H2O (R06513, EC 4.2.1.46). Catalysed by dTDP-glucose 4,6-dehydratase: rfbB (KQ224_01680).
3) dTDP-4-oxo-6-deoxy-D-glucose <=> dTDP-4-dehydro-beta-L-rhamnose (R06514, EC 5.1.3.13). Catalysed by dTDP-4-dehydrorhamnose 3,5-epimerase: KQ224_01690.
4) dTDP-4-dehydro-beta-L-rhamnose => dTDP-L-rhamnose. dTDP-L-rhamnose + NADP+ <=> dTDP-4-dehydro-beta-L-rhamnose + NADPH + H+ (R02777, EC 1.1.1.133). Catalysed by dTDP-4-dehydrorhamnose reductase: rfbD (KQ224_01675).

Further reactions
  UDP-N-acetyl-alpha-D-glucosamine => UDP-2-acetamido-4-dehydro-2,6-dideoxyglucose. UDP-N-acetyl-alpha-D-glucosamine <=> UDP-2-acetamido-4-dehydro-2,6-dideoxyglucose + H2O (R10266, EC 4.2.1.135). Catalysed by UDP-N-acetylglucosamine 4,6-dehydratase: KQ224_09950.
  UDP-glucose => UDP-glucuronate. UDP-glucose + H2O + 2 NAD+ <=> UDP-glucuronate + 2 NADH + 2 H+ (R00286, EC 1.1.1.22). Catalysed by UDPglucose 6-dehydrogenase: KQ224_10000, KQ224_10020.
  UDP-N-acetyl-alpha-D-glucosamine <=> UDP-N-acetyl-D-mannosamine (R00420, EC 5.1.3.14). Catalysed by UDP-N-acetylglucosamine 2-epimerase (non-hydrolysing): wecB (KQ224_10005).
  D-Glucose 1-phosphate <=> UDP-glucose. UTP + D-Glucose 1-phosphate <=> Diphosphate + UDP-glucose (R00289, EC 2.7.7.9). Catalysed by UTP--glucose-1-phosphate uridylyltransferase: galU (KQ224_06035).
  N-Acetyl-alpha-D-glucosamine 1-phosphate => UDP-N-acetyl-alpha-D-glucosamine. UTP + N-Acetyl-alpha-D-glucosamine 1-phosphate <=> Diphosphate + UDP-N-acetyl-alpha-D-glucosamine (R00416, EC 2.7.7.23). Catalysed by bifunctional UDP-N-acetylglucosamine pyrophosphorylase / glucosamine-1-phosphate N-acetyltransferase: glmU (KQ224_09565).

Modules complete in this genome
  dTDP-L-Rha biosynthesis, Glc-1P => dTDP-L-Rha (M00793)
